Nutrient uptake > sulfur assimilation > sulfite detoxification
Anthoceros agrestis, MapMan bin assignment (PLAZA 5.0)

Identifier: 25.2.2
Parent bin: Nutrient uptake > sulfur assimilation
Child terms with annotated genes: Nutrient uptake > sulfur assimilation > sulfite detoxification > sulfite oxidase (1)

Nutrient uptake > sulfur assimilation > sulfite detoxification > sulfite oxidase (1):
- AagrBONN_evm.TU.Sc2ySwM_228.2970
